Inositol phosphate metabolism - Corallococcus coralloides
KEGG pathway ccx00562
Organism: Corallococcus coralloides (Prokaryotes > Bacteria > Myxococcota > Corallococcus)
The steps and any description are KEGG's general ones. This genome's genes are matched to them by orthology.
Class: Metabolism > Carbohydrate metabolism

## Reactions
- 1D-myo-Inositol 3-phosphate => myo-Inositol. 1D-myo-Inositol 3-phosphate + H2O <=> myo-Inositol + Orthophosphate (R01187, EC 3.1.3.25). Catalysed by myo-inositol-1(or 4)-monophosphatase: suhB (COCOR_01938).
- Inositol 1-phosphate => myo-Inositol. Inositol 1-phosphate + H2O <=> myo-Inositol + Orthophosphate (R01185, EC 3.1.3.25). Catalysed by myo-inositol-1(or 4)-monophosphatase: suhB.
- 3-Oxopropanoate => Acetyl-CoA. 3-Oxopropanoate + CoA + NAD+ <=> Acetyl-CoA + CO2 + NADH + H+ (R00705, EC 1.2.1.18, 1.2.1.27). Catalysed by malonate-semialdehyde dehydrogenase (acetylating) / methylmalonate-semialdehyde dehydrogenase: mmsA (COCOR_00098).
- 3-Oxopropanoate => Acetyl-CoA. 3-Oxopropanoate + CoA + NADP+ <=> Acetyl-CoA + CO2 + NADPH + H+ (R00706, EC 1.2.1.18). Catalysed by malonate-semialdehyde dehydrogenase (acetylating) / methylmalonate-semialdehyde dehydrogenase: mmsA.
- Glycerone phosphate => D-Glyceraldehyde 3-phosphate. D-Glyceraldehyde 3-phosphate <=> Glycerone phosphate (R01015, EC 5.3.1.1). Catalysed by triosephosphate isomerase (TIM): tpiA (COCOR_05244).
- myo-Inositol 4-phosphate => myo-Inositol. myo-Inositol 4-phosphate + H2O <=> myo-Inositol + Orthophosphate (R01186, EC 3.1.3.25). Catalysed by myo-inositol-1(or 4)-monophosphatase: suhB.
- Phytic acid => D-myo-Inositol 1,2,4,5,6-pentakisphosphate. Phytic acid + H2O <=> D-myo-Inositol 1,2,4,5,6-pentakisphosphate + Orthophosphate (R03371, EC 3.1.3.8). Catalysed by 3-phytase: phy (COCOR_02242).
- D-Glucose 6-phosphate <=> 1D-myo-Inositol 3-phosphate (R07324, EC 5.5.1.4). Catalysed by myo-inositol-1-phosphate synthase: COCOR_00219, COCOR_00421.
